# Arginine and proline metabolism - Castor canadensis (American beaver)
KEGG pathway ccan00330
Organism: Castor canadensis (American beaver) (Eukaryotes > Animals > Mammals > Rodents)
Derived from the reference map by orthology, which does not show that the pathway is active here.
Class: Metabolism > Amino acid metabolism

[Proline metabolism (module M00972, complete in this genome)]
1. L-Ornithine <=> L-Glutamate 5-semialdehyde. L-Ornithine + 2-Oxoglutarate <=> L-Glutamate 5-semialdehyde + L-Glutamate (R00667, EC 2.6.1.13). Catalysed by ornithine--oxo-acid transaminase: Oat (109682558).
2. L-Glutamate 5-semialdehyde <=> (S)-1-Pyrroline-5-carboxylate. L-Glutamate 5-semialdehyde <=> (S)-1-Pyrroline-5-carboxylate + H2O (R03314). Non-enzymatic.
3. (S)-1-Pyrroline-5-carboxylate <=> L-Proline. L-Proline + NAD+ <=> (S)-1-Pyrroline-5-carboxylate + NADH + H+ (R01248, EC 1.5.1.2). Catalysed by pyrroline-5-carboxylate reductase: Pycr3 (109690809), Pycr2 (109691490), Pycr1 (109702760). Alternatively: L-Proline + NADP+ <=> (S)-1-Pyrroline-5-carboxylate + NADPH + H+ (R01251, EC 1.5.1.2). Catalysed by pyrroline-5-carboxylate reductase: Pycr3, Pycr2, Pycr1.
4. L-Proline => (S)-1-Pyrroline-5-carboxylate. L-Proline + Quinone <=> (S)-1-Pyrroline-5-carboxylate + Hydroquinone (R01253, EC 1.5.5.2). Catalysed by proline dehydrogenase: Prodh (109684482).

[Creatine pathway (module M00047, complete in this genome)]
1. L-Arginine <=> Guanidinoacetate. L-Arginine + Glycine <=> L-Ornithine + Guanidinoacetate (R00565, EC 2.1.4.1). Catalysed by glycine amidinotransferase: Gatm (109692720).
2. Guanidinoacetate => Creatine. S-Adenosyl-L-methionine + Guanidinoacetate <=> S-Adenosyl-L-homocysteine + Creatine (R01883, EC 2.1.1.2). Catalysed by guanidinoacetate N-methyltransferase: Gamt (109691010).
3. Creatine => Phosphocreatine. ATP + Creatine <=> ADP + Phosphocreatine (R01881, EC 2.7.3.2). Catalysed by creatine kinase: Ckmt1a (109681439), Ckmt2 (109682297), Ckb (109682449); creatine kinase M-type: Ckm (109692395).
4. Phosphocreatine => Creatinine. Phosphocreatine <=> Creatinine + Orthophosphate (R07420). Non-enzymatic.

[Proline biosynthesis, glutamate => proline (module M00015, complete in this genome)]
1. L-Glutamate => L-Glutamyl 5-phosphate. ATP + L-Glutamate <=> ADP + L-Glutamyl 5-phosphate (R00239, EC 2.7.2.11). Catalysed by delta-1-pyrroline-5-carboxylate synthetase: Aldh18a1 (109693653).
2. L-Glutamyl 5-phosphate => L-Glutamate 5-semialdehyde. L-Glutamate 5-semialdehyde + Orthophosphate + NADP+ <=> L-Glutamyl 5-phosphate + NADPH + H+ (R03313, EC 1.2.1.41). Catalysed by delta-1-pyrroline-5-carboxylate synthetase: Aldh18a1.
3. L-Glutamate 5-semialdehyde <=> (S)-1-Pyrroline-5-carboxylate. L-Glutamate 5-semialdehyde <=> (S)-1-Pyrroline-5-carboxylate + H2O (R03314). Non-enzymatic.
4. (S)-1-Pyrroline-5-carboxylate <=> L-Proline. Reaction R01251 (Pycr3, Pycr2, Pycr1), as in step 3 of module M00972.

[Polyamine biosynthesis, arginine => ornithine => putrescine (module M00134, complete in this genome)]
1. L-Arginine => L-Ornithine. L-Arginine + H2O <=> L-Ornithine + Urea (R00551, EC 3.5.3.1). Catalysed by arginase: Arg2 (109694517), Arg1 (109701361).
2. L-Ornithine => Putrescine. L-Ornithine <=> Putrescine + CO2 (R00670, EC 4.1.1.17). Catalysed by ornithine decarboxylase: 109685956, Odc1 (109691695).

[GABA biosynthesis, eukaryotes, putrescine => GABA (module M00135, complete in this genome)]
1. Putrescine => N-Acetylputrescine. Reaction R01156. No gene is listed for this step.
2. N-Acetylputrescine => N4-Acetylaminobutanal. N-Acetylputrescine + H2O + Oxygen <=> N4-Acetylaminobutanal + Ammonia + Hydrogen peroxide (R04025, EC 1.4.3.4). Catalysed by monoamine oxidase: Maoa (109687356), Maob (109687359).
3. N4-Acetylaminobutanal => 4-Acetamidobutanoate. N4-Acetylaminobutanal + NAD+ + H2O <=> 4-Acetamidobutanoate + NADH + H+ (R05050, EC 1.2.1.3). Catalysed by aldehyde dehydrogenase (NAD+): Aldh1b1 (109682574), Aldh16a1 (109683894), Aldh3a2 (109688191), Aldh2 (109695403); aldehyde dehydrogenase family 9 member A1: Aldh9a1 (109693621); aldehyde dehydrogenase family 7 member A1: Aldh7a1 (109699996).
4. 4-Acetamidobutanoate => 4-Aminobutanoate. Reaction R01987. No gene is listed for this step.

[Polyamine biosynthesis, arginine => agmatine => putrescine => spermidine (module M00133, partly present)]
1. L-Arginine => Agmatine. L-Arginine <=> Agmatine + CO2 (R00566, EC 4.1.1.19). Catalysed by arginine decarboxylase: Azin2 (109697881).
2. Agmatine => Putrescine. Reaction R01157. No gene is listed for this step.
3. New starting compound: S-Adenosyl-L-methionine => S-Adenosylmethioninamine. S-Adenosyl-L-methionine + H+ <=> S-Adenosylmethioninamine + CO2 (R00178, EC 4.1.1.50). Catalysed by S-adenosylmethionine decarboxylase: 109675408, Amd1 (109689951).
4. S-Adenosylmethioninamine + Putrescine => Spermidine. S-Adenosylmethioninamine + Putrescine <=> 5'-Methylthioadenosine + Spermidine (R01920, EC 2.5.1.16). Catalysed by spermidine synthase: Srm (109689660).

[Further reactions]
  L-Glutamate 5-semialdehyde => L-Glutamate. L-Glutamate 5-semialdehyde + NADP+ + H2O <=> L-Glutamate + NADPH + H+ (R13148, EC 1.2.1.88). Catalysed by 1-pyrroline-5-carboxylate dehydrogenase: Aldh4a1 (109686242).
  L-Arginine => N(omega)-Hydroxyarginine. L-Arginine + Oxygen + NADPH + H+ <=> N(omega)-Hydroxyarginine + NADP+ + H2O (R00558, EC 1.14.13.39). Catalysed by nitric-oxide synthase, brain: Nos1 (109686387); nitric-oxide synthase, inducible: Nos2 (109693015); nitric-oxide synthase, endothelial: Nos3 (109694442).
  N(omega)-Hydroxyarginine => Nitric oxide. NADPH + 2 N(omega)-Hydroxyarginine + 2 Oxygen + H+ <=> NADP+ + 2 Nitric oxide + 2 L-Citrulline + 2 H2O (R00111, EC 1.14.13.39). Catalysed by nitric-oxide synthase, brain: Nos1; nitric-oxide synthase, inducible: Nos2; nitric-oxide synthase, endothelial: Nos3.
  4-Guanidinobutanoate <=> 4-Aminobutanoate. 4-Guanidinobutanoate + H2O <=> 4-Aminobutanoate + Urea (R01990, EC 3.5.3.7). Catalysed by taurocyamine/4-guanidinobutanoate/3-guanidinopropanoate hydrolase: Agmat (109692554).
  4-Aminobutanoate => 4-Guanidinobutanoate. L-Arginine + 4-Aminobutanoate <=> L-Ornithine + 4-Guanidinobutanoate (R01989, EC 2.1.4.1). Catalysed by glycine amidinotransferase: Gatm.
  4-Aminobutanoate <=> Homocarnosine. ATP + L-Histidine + 4-Aminobutanoate <=> ADP + Orthophosphate + Homocarnosine (R01991, EC 6.3.2.11). Catalysed by carnosine synthase: Carns1 (109688626).
  4-Aminobutanoate => Homocarnosine. Homocarnosine + H2O <=> 4-Aminobutanoate + L-Histidine (R01992, EC 3.4.13.18, 3.4.13.20). Catalysed by beta-Ala-His dipeptidase: Cndp1 (109681064); cytosolic nonspecific dipeptidase: Cndp2 (109700927).
  Putrescine => 4-Aminobutyraldehyde. Putrescine + Oxygen + H2O <=> 4-Aminobutyraldehyde + Ammonia + Hydrogen peroxide (R01151, EC 1.4.3.22). Catalysed by diamine oxidase: Aoc1 (109694449).
  4-Aminobutyraldehyde => 4-Aminobutanoate. 4-Aminobutyraldehyde + NADP+ + H2O <=> 4-Aminobutanoate + NADPH + H+ (R01986, EC 1.2.1.3). Catalysed by aldehyde dehydrogenase (NAD+): Aldh1b1, Aldh16a1, Aldh3a2, Aldh2; aldehyde dehydrogenase family 9 member A1: Aldh9a1; aldehyde dehydrogenase family 7 member A1: Aldh7a1.
  4-Aminobutyraldehyde => 4-Aminobutanoate. 4-Aminobutyraldehyde + NAD+ + H2O <=> 4-Aminobutanoate + NADH + H+ (R02549, EC 1.2.1.3). Catalysed by aldehyde dehydrogenase (NAD+): Aldh1b1, Aldh16a1, Aldh3a2, Aldh2; aldehyde dehydrogenase family 9 member A1: Aldh9a1; aldehyde dehydrogenase family 7 member A1: Aldh7a1.
  Putrescine => N-Acetylputrescine. Acetyl-CoA + Putrescine <=> CoA + N-Acetylputrescine (R01154, EC 2.3.1.57). Catalysed by diamine N-acetyltransferase: Sat2 (109674823), Sat1 (109695233).
  S-Adenosylmethioninamine + Spermidine => Spermine. S-Adenosylmethioninamine + Spermidine <=> 5'-Methylthioadenosine + Spermine (R02869, EC 2.5.1.22). Catalysed by spermine synthase: Sms (109685258), Sms (109685259).
  Spermine => Spermidine. Spermine + Oxygen + H2O <=> Spermidine + 3-Aminopropanal + Hydrogen peroxide (R09076, EC 1.5.3.16). Catalysed by spermine oxidase: Smox (109701346).
  L-Glutamate 5-semialdehyde => L-Glutamate. L-Glutamate 5-semialdehyde + NAD+ + H2O <=> L-Glutamate + NADH + H+ (R00245, EC 1.2.1.88). Catalysed by 1-pyrroline-5-carboxylate dehydrogenase: Aldh4a1.
  (S)-1-Pyrroline-5-carboxylate => L-Glutamate. (S)-1-Pyrroline-5-carboxylate + NAD+ + 2 H2O <=> L-Glutamate + NADH + H+ (R00707, EC 1.2.1.88). Catalysed by 1-pyrroline-5-carboxylate dehydrogenase: Aldh4a1.
  L-Proline => Hydroxyproline. L-Proline + 2-Oxoglutarate + Oxygen <=> Hydroxyproline + Succinate + CO2 (R01252, EC 1.14.11.2). Catalysed by prolyl 4-hydroxylase: P4ha1 (109688245), P4ha3 (109691558), P4ha2 (109696563).
  Hydroxyproline => L-1-Pyrroline-3-hydroxy-5-carboxylate. Hydroxyproline + Quinone <=> L-1-Pyrroline-3-hydroxy-5-carboxylate + Hydroquinone (R03295, EC 1.5.5.3). Catalysed by hydroxyproline dehydrogenase: Prodh2 (109689445).
  L-1-Pyrroline-3-hydroxy-5-carboxylate => Hydroxyproline. Hydroxyproline + NAD+ <=> L-1-Pyrroline-3-hydroxy-5-carboxylate + NADH + H+ (R03291, EC 1.5.1.2). Catalysed by pyrroline-5-carboxylate reductase: Pycr3, Pycr2, Pycr1.
  L-1-Pyrroline-3-hydroxy-5-carboxylate => Hydroxyproline. Hydroxyproline + NADP+ <=> L-1-Pyrroline-3-hydroxy-5-carboxylate + NADPH + H+ (R03293, EC 1.5.1.2). Catalysed by pyrroline-5-carboxylate reductase: Pycr3, Pycr2, Pycr1.
  L-4-Hydroxyglutamate semialdehyde => L-erythro-4-Hydroxyglutamate. L-erythro-4-Hydroxyglutamate + NADH + H+ <=> L-4-Hydroxyglutamate semialdehyde + NAD+ + H2O (R05051, EC 1.2.1.88). Catalysed by 1-pyrroline-5-carboxylate dehydrogenase: Aldh4a1.
  L-erythro-4-Hydroxyglutamate => (4R)-4-Hydroxy-2-oxoglutarate. L-erythro-4-Hydroxyglutamate + 2-Oxoglutarate <=> (4R)-4-Hydroxy-2-oxoglutarate + L-Glutamate (R05052, EC 2.6.1.1). Catalysed by aspartate aminotransferase, cytoplasmic: Got1l1 (109675222), Got1 (109697528); aspartate aminotransferase, mitochondrial: Got2 (109692230).
  (4R)-4-Hydroxy-2-oxoglutarate => Glyoxylate + Pyruvate. (4R)-4-Hydroxy-2-oxoglutarate <=> Pyruvate + Glyoxylate (R00471, EC 4.1.3.16). Catalysed by 4-hydroxy-2-oxoglutarate aldolase: Hoga1 (109695304).
  L-1-Pyrroline-3-hydroxy-5-carboxylate => L-erythro-4-Hydroxyglutamate. L-1-Pyrroline-3-hydroxy-5-carboxylate + NAD+ + 2 H2O <=> L-erythro-4-Hydroxyglutamate + NADH + H+ (R04444, EC 1.2.1.88). Catalysed by 1-pyrroline-5-carboxylate dehydrogenase: Aldh4a1.
  L-1-Pyrroline-3-hydroxy-5-carboxylate => L-erythro-4-Hydroxyglutamate. L-1-Pyrroline-3-hydroxy-5-carboxylate + NADP+ + 2 H2O <=> L-erythro-4-Hydroxyglutamate + NADPH + H+ (R04445, EC 1.2.1.88). Catalysed by 1-pyrroline-5-carboxylate dehydrogenase: Aldh4a1.
  D-Proline => 1-Pyrroline-2-carboxylate. D-Proline + Oxygen <=> 1-Pyrroline-2-carboxylate + Hydrogen peroxide (R02894, EC 1.4.3.3). Catalysed by D-amino-acid oxidase: Dao (109688605).
  Peptide => L-Proline. Peptide + H2O <=> L-Proline + Peptide (R00135, EC 3.4.11.5). Catalysed by cytosol aminopeptidase: Lap3 (109690681).
  trans-3-Hydroxy-L-proline => 1-Pyrroline-2-carboxylate. trans-3-Hydroxy-L-proline <=> 1-Pyrroline-2-carboxylate + H2O (R04374, EC 4.2.1.77). Catalysed by trans-L-3-hydroxyproline dehydratase: L3hypdh (109696080).

[Modules complete in this genome]
  Polyamine biosynthesis, arginine => ornithine => putrescine (M00134)
  GABA biosynthesis, eukaryotes, putrescine => GABA (M00135)
  Creatine pathway (M00047)
  Proline biosynthesis, glutamate => proline (M00015)
  Proline degradation, proline => glutamate (M00970)
  Proline metabolism (M00972)
